EMBL GEMs Phormidium ambiguum IAM M 71: Amino Acid Metabolism
Organism: Phormidium ambiguum IAM M 71
6 reactions and 5 genes.
The model file names no subsystems; reactions are grouped by the subsystem or pathway that their identifiers have in BiGG, VMH, KEGG or MetaCyc, so a group may be only a fragment of its pathway.

- L-Aspartate 4-semialdehyde + H+ + Nicotinamide adenine dinucleotide phosphate - reduced + Putrescine => H2O + Nicotinamide adenine dinucleotide phosphate + Carboxyspermidine in the cytosol. Carboxyspermidine dehydrogenase (EC 1.5.1.43), encoded by WP_073593546.1.
- H+ + Carboxyspermidine => CO2 + Spermidine in the cytosol. Carboxynorspermidine decarboxylase (EC 4.1.1.96), no gene assigned.
- ATP + Coenzyme A + Indole 3 acetate => AMP + Diphosphate + S-2-(indol-3-yl)acetyl-CoA in the cytosol. Phenylacetate-CoA ligase (indoleacetate), encoded by WP_073595385.1.
- Glyceraldehyde 3-phosphate + L-Glutamine + Alpha-D-Ribose 5-phosphate => L-Glutamate + H+ + 3 H2O + Phosphate + Pyridoxal 5'-phosphate in the cytosol. Pyridoxal-5-phosphate synthase, no gene assigned.
- N2-Acetyl-L-ornithine + L-Glutamate <=> N-Acetyl-L-glutamate + Ornithine in the cytosol. Ornithine transacetylase (EC 2.3.1.35), encoded by WP_073592752.1 or WP_073596768.1.
- L-Glutamate 5-semialdehyde + H2O + Nicotinamide adenine dinucleotide => L-Glutamate + 2 H+ + Nicotinamide adenine dinucleotide - reduced in the cytosol. PUTA3 (EC 1.2.1.88), encoded by WP_073594321.1.